Carbohydrate-active enzymes of one genome, by CAZy family (locus or protein name [GenBank protein]).
Glycoside Hydrolases (GH) in 72 proteins; GlycosylTransferases (GT) in 43 proteins; Polysaccharide Lyases (PL) in 1 proteins; Carbohydrate Esterases (CE) in 6 proteins; Auxiliary Activitys (AA) in 1 proteins; Carbohydrate-Binding Modules (CBM) in 14 proteins

GH1 (6): EKN98_017065 [QEL32497.1]; EKN98_003970 [QEL30109.1]; EKN98_016515 [QEL32392.1]; EKN98_012200 [QEL31605.1]; EKN98_016220 [QEL32337.1]; EKN98_018185 [QEL32701.1]
GH2 (2): EKN98_015565 [QEL32223.1]; EKN98_006110 [QEL30493.1]
GH3 (3): EKN98_002570 (NagZ) [QEL29842.1]; EKN98_019395 (BglX) [QEL32923.1]; EKN98_001630 [QEL29669.1]
GH4 (3): EKN98_012055 [QEL31578.1]; EKN98_017985 [QEL32661.1]; EKN98_001830 [QEL29707.1]
GH5 (1): EKN98_008635 [QEL30949.1]
GH8 (1): EKN98_010810 (BcsZ) [QEL33644.1]
GH13 (6): EKN98_010980 [QEL31377.1]; EKN98_016365 [QEL32363.1]; EKN98_022770 (TreY) [QEL33528.1]; EKN98_009000 (TreC) [QEL31013.1]; EKN98_020225 (AmyA) [QEL33074.1]; EKN98_022055 [QEL33396.1]
GH18 (1): EKN98_001990 [QEL29739.1]
GH18+CBM5+CBM5 (1): EKN98_003610 [QEL30038.1]
GH19+CBM73 (1): EKN98_003600 [QEL30036.1]
GH20 (1): EKN98_008965 [QEL31006.1]
GH23 (5): EKN98_015890 (MltC) [QEL33679.1]; EKN98_007950 (SltY) [QEL30835.1]; EKN98_021145 (EmtA) [QEL33240.1]; EKN98_017850 (MltF) [QEL32636.1]; EKN98_003605 (IagB) [QEL30037.1]
GH23+CBM50+CBM50 (1): EKN98_006950 (MltD) [QEL30650.1]
GH24 (5): EKN98_005585 [QEL30399.1]; EKN98_002280 [QEL29790.1]; EKN98_014950 [QEL32106.1]; EKN98_020415 [QEL33106.1]; EKN98_010745 (fragment) [QEL31339.1]
GH28 (1): EKN98_000005 [QEL29370.1]
GH31 (4): EKN98_012505 (YicI) [QEL31660.1]; EKN98_003945 [QEL30104.1]; EKN98_011600 [QEL31493.1]; EKN98_002040 [QEL29749.1]
GH32 (1): EKN98_022695 [QEL33513.1]
GH36 (2): EKN98_014515 [QEL32024.1]; EKN98_011495 [QEL31472.1]
GH37 (2): EKN98_010730 (TreF) [QEL31336.1]; EKN98_021160 [QEL33243.1]
GH38 (1): EKN98_004440 (MngB) [QEL30192.1]
GH43 (1): EKN98_007450 [QEL30740.1]
GH43+CBM91 (1): EKN98_008885 [QEL30992.1]
GH65 (1): EKN98_022090 [QEL33402.1]
GH73 (2): EKN98_002705 (FlgJ) [QEL29867.1]; EKN98_010975 [QEL31376.1]
GH77 (1): EKN98_010200 (MalQ) [QEL31235.1]
GH88 (1): EKN98_015450 [QEL32201.1]
GH102 (1): EKN98_016645 (MltA) [QEL32415.1]
GH103 (1): EKN98_017145 (MltB) [QEL32513.1]
GH104 (1): EKN98_015140 [QEL33673.1]
GH105 (1): EKN98_020675 [QEL33717.1]
GH154 (1): EKN98_015440 [QEL32199.1]
GH186 (2): EKN98_002860 (MdoG) [QEL29897.1]; EKN98_000265 [QEL29418.1]
GHnc (4): EKN98_023590 [QEL33863.1]; EKN98_023475 [QEL33840.1]; EKN98_023240 [QEL33788.1]; EKN98_002620 (YceG) [QEL29850.1]
GT2 (12): EKN98_012650 [QEL31687.1]; EKN98_002855 (MdoH) [QEL29896.1]; EKN98_012660 [QEL31689.1]; EKN98_020400 [QEL33103.1]; EKN98_019660 (WcaE) [QEL32973.1]; EKN98_015780 (PgaC) [QEL32260.1]; EKN98_005425 [QEL30369.1]; EKN98_019640 (WcaA) [QEL32969.1]; EKN98_010820 (BcsA) [QEL31353.1]; EKN98_012735 [QEL31704.1]; EKN98_010495 [QEL31291.1]; EKN98_012690 [QEL31695.1]
GT4 (9): EKN98_012665 [QEL31690.1]; EKN98_019765 [QEL32993.1]; EKN98_019685 (WcaI) [QEL32977.1]; EKN98_019745 [QEL32989.1]; EKN98_019715 (WcaL) [QEL32983.1]; EKN98_019760 [QEL32992.1]; EKN98_012730 [QEL31703.1]; EKN98_012670 [QEL31691.1]; EKN98_019750 [QEL32990.1]
GT5 (1): EKN98_010240 (GlgA) [QEL33641.1]
GT9 (3): EKN98_012700 (RfaC) [QEL31697.1]; EKN98_012675 (RfaQ) [QEL31692.1]; EKN98_012705 (RfaF) [QEL31698.1]
GT19 (1): EKN98_007100 (LpxB) [QEL30674.1]
GT20 (1): EKN98_020555 (OtsA) [QEL33131.1]
GT25 (1): EKN98_000770 [QEL29513.1]
GT26 (1): EKN98_012855 (RffM) [QEL31726.1]
GT28 (1): EKN98_007550 (MurG) [QEL30759.1]
GT30 (1): EKN98_012655 [QEL31688.1]
GT35 (2): EKN98_010205 (MalP) [QEL31236.1]; EKN98_010235 [QEL31242.1]
GT51 (4): EKN98_018000 (PbpC) [QEL32664.1]; EKN98_010105 (MrcA) [QEL31217.1]; EKN98_014190 (MtgA) [QEL31963.1]; EKN98_007255 (MrcB) [QEL30705.1]
GT56 (1): EKN98_012845 [QEL31724.1]
GT119 (2): EKN98_007555 (FtsW) [QEL30760.1]; EKN98_004810 (MrdB) [QEL30253.1]
GT120 (1): EKN98_012850 (WzyE) [QEL31725.1]
GT121 (1): EKN98_012685 [QEL31694.1]
GTnc (1): EKN98_019650 (WcaC) [QEL32971.1]
PL22 (1): EKN98_016440 [QEL32377.1]
CE4+GH153 (1): EKN98_015785 (PgaB) [QEL32261.1]
CE8 (1): EKN98_004265 [QEL30164.1]
CE9 (2): EKN98_004645 (NagA) [QEL30228.1]; EKN98_014540 (NagA) [QEL32029.1]
CE11 (1): EKN98_007520 (LpxC) [QEL30753.1]
CEnc (1): EKN98_001825 (ChbG) [QEL29706.1]
AA10+CBM73 (1): EKN98_008960 (GbpA) [QEL31005.1]
CBM34+GH13 (1): EKN98_006495 (MalZ) [QEL30567.1]
CBM48+GH13 (3): EKN98_022765 (TreZ) [QEL33527.1]; EKN98_010250 (GlgX) [QEL31244.1]; EKN98_022775 (GlgX) [QEL33529.1]
CBM50 (4): EKN98_016285 [QEL32349.1]; EKN98_015460 (LysM) [QEL32203.1]; EKN98_016900 (NlpD) [QEL32464.1]; EKN98_020765 (MepM) [QEL33171.1]
CBMnc+GH13 (1): EKN98_010255 (GlgB) [QEL31245.1]

The entry described above is Enterobacter hormaechei subsp. xiangfangensis WCHEX045001.